Pathway: Cyanoamino acid metabolism - Vulcanisaeta souniana
KEGG pathway vso00460
Organism: Vulcanisaeta souniana (Prokaryotes > Archaea > Thermoproteota > Vulcanisaeta)
Derived from the reference map by orthology, which does not show that the pathway is active here.
Only part of this genome's gene assignments is listed here.
Class: Metabolism > Metabolism of other amino acids

Reactions
  L-Asparagine => L-Aspartate. L-Asparagine + H2O <=> L-Aspartate + Ammonia (R00485, EC 3.5.1.1). Catalysed by L-asparaginase / beta-aspartyl-peptidase: Vsou_04430.
  3-Cyano-L-alanine => gamma-Glutamyl-beta-cyanoalanine. 3-Cyano-L-alanine + L-Glutamate <=> gamma-Glutamyl-beta-cyanoalanine + H2O (R03970, EC 2.3.2.2). Catalysed by gamma-glutamyltranspeptidase / glutathione hydrolase: Vsou_00330.
  3-Aminopropiononitrile => gamma-Glutamyl-beta-aminopropiononitrile. 3-Aminopropiononitrile + L-Glutamate <=> gamma-Glutamyl-beta-aminopropiononitrile + H2O (R03971, EC 2.3.2.2). Catalysed by gamma-glutamyltranspeptidase / glutathione hydrolase: Vsou_00330.
  Glycine <=> L-Serine. 5,10-Methylenetetrahydrofolate + Glycine + H2O <=> Tetrahydrofolate + L-Serine (R00945, EC 2.1.2.1). Catalysed by glycine hydroxymethyltransferase: Vsou_07190.
